# RNA biosynthesis > RNA polymerase II-dependent transcription > transcription co-activation > TAF module shared with SAGA/TFIId complexes > component TAF5

Organism: Davidia involucrata
Source: MapMan bin assignment (PLAZA 5.0)

Genes assigned to this bin (1):
- Dinv34967

Identifier: 15.3.4.1.1
Parent bin: RNA biosynthesis > RNA polymerase II-dependent transcription > transcription co-activation > TAF module shared with SAGA/TFIId complexes
